One subsystem of EMBL GEMs Desulfotomaculum reducens MI 1, a genome-scale metabolic model of Desulfotomaculum reducens MI 1: 8 reactions and 12 genes.
The model file names no subsystems; reactions are grouped by the subsystem or pathway that their identifiers have in BiGG, VMH, KEGG or MetaCyc, so a group may be only a fragment of its pathway.

1. Acetate kinase, EC 2.7.2.15
   Acetate + ATP <=> Acetyl phosphate + ADP  (cytosol)
   Genes: WP_011878417.1

2. Alcohol dehydrogenase (ethanol), EC 1.1.1.71
   Ethanol + NAD+ <=> Acetaldehyde + H+ + NADH  (cytosol)
   Genes: WP_011878584.1 or WP_011878585.1 or WP_011879564.1

3. Acetaldehyde dehydrogenase (acetylating), EC 1.2.1.10
   Acetaldehyde + CoA + NAD+ <=> Acetyl-CoA + H+ + NADH  (cytosol)
   Genes: WP_011877841.1 or WP_011879551.1

4. Aldose reductase (acetol)
   Acetol + H+ + NADPH => (S)-Propane-1,2-diol + NADP+  (cytosol)

5. Oxaloacetate decarboxylase, EC 4.1.1.3
   H+ + Oxaloacetate => CO2 + Pyruvate  (cytosol)
   Genes: WP_011877425.1

6. Pyruvate formate lyase, EC 2.3.1.54
   CoA + Pyruvate => Acetyl-CoA + Formate  (cytosol)
   Genes: WP_041274349.1 or (WP_011876432.1 and WP_041274349.1) or (WP_011879562.1 and WP_011879563.1)

7. Pyruvate synthase
   CoA + 2 Flavodoxin semi oxidized + Pyruvate => Acetyl-CoA + CO2 + 2 Flavodoxin reduced + H+  (cytosol)

8. Pyruvate Oxidase (2)
   H+ + H2O + 1.5 O2 + Phosphate + Pyruvate => Acetyl phosphate + CO2 + 2 Hydrogen peroxide  (cytosol)
   Genes: WP_083755160.1

Subsystem: Pyruvate metabolism